Organism: Furnarius figulus. Proteins placed by automatic annotation (unreviewed entries).

Sub-pathway: AMP from adenine
Step 1 of 1: adenine phosphoribosyltransferase (EC 2.4.2.7). Genes: Aprt (FURFIG_R00534, A0A7K5ARN1)
  AMP + diphosphate = 5-phospho-alpha-D-ribose 1-diphosphate + adenine [RHEA:16609]

Sub-pathway: AMP from adenosine
Step 1 of 1: adenosine kinase (EC 2.7.1.20). Genes: Adk (FURFIG_R10243, A0A7K5B7A7)
  adenosine + ATP = AMP + ADP + H(+) [RHEA:20824]

Pathway: AMP biosynthesis via salvage pathway (purine metabolism) in Furnarius figulus.
